Exchange/demand reaction in Enterococcus flavescens ERR2221403
Subsystem of AGORA2 Enterococcus flavescens ERR2221403, a genome-scale metabolic model of Enterococcus flavescens ERR2221403, version 2.01. It holds 133 reactions and 116 genes.

1. Demand for ATP, Cytosolic
   ATP + Water => ADP + proton + hydrogenphosphate  (cytosol)

2. DNA replication
   => DNA replication  (cytosol)
   Genes: unknown gene and ERR2221403.contigs.RAST.CDS.3191 and ERR2221403.contigs.RAST.CDS.2245 and ERR2221403.contigs.RAST.CDS.547 and (ERR2221403.contigs.RAST.CDS.13 or ERR2221403.contigs.RAST.CDS.553 or ERR2221403.contigs.RAST.CDS.1074) and ERR2221403.contigs.RAST.CDS.551 and (ERR2221403.contigs.RAST.CDS.1666 or ERR2221403.contigs.RAST.CDS.2067) and unknown gene and ERR2221403.contigs.RAST.CDS.478 and ERR2221403.contigs.RAST.CDS.2006 and ERR2221403.contigs.RAST.CDS.2240 and ERR2221403.contigs.RAST.CDS.546 and ERR2221403.contigs.RAST.CDS.2409 and ERR2221403.contigs.RAST.CDS.936 and ERR2221403.contigs.RAST.CDS.2157 and ERR2221403.contigs.RAST.CDS.1997 and ERR2221403.contigs.RAST.CDS.2005 and ERR2221403.contigs.RAST.CDS.966 and ERR2221403.contigs.RAST.CDS.935 and ERR2221403.contigs.RAST.CDS.2017 and ERR2221403.contigs.RAST.CDS.550 and ERR2221403.contigs.RAST.CDS.2147 and ERR2221403.contigs.RAST.CDS.2158

3. Protein biosynthesis
   => Protein biosynthesis  (cytosol)
   Genes: ERR2221403.contigs.RAST.CDS.3225 and ERR2221403.contigs.RAST.CDS.3220 and ERR2221403.contigs.RAST.CDS.2230 and ERR2221403.contigs.RAST.CDS.153 and ERR2221403.contigs.RAST.CDS.138 and ERR2221403.contigs.RAST.CDS.85 and ERR2221403.contigs.RAST.CDS.2484 and ERR2221403.contigs.RAST.CDS.3232 and ERR2221403.contigs.RAST.CDS.3234 and ERR2221403.contigs.RAST.CDS.1376 and ERR2221403.contigs.RAST.CDS.1606 and ERR2221403.contigs.RAST.CDS.1377 and ERR2221403.contigs.RAST.CDS.451 and ERR2221403.contigs.RAST.CDS.3212 and ERR2221403.contigs.RAST.CDS.3236 and ERR2221403.contigs.RAST.CDS.570 and ERR2221403.contigs.RAST.CDS.80 and ERR2221403.contigs.RAST.CDS.2521 and ERR2221403.contigs.RAST.CDS.2410 and ERR2221403.contigs.RAST.CDS.3233 and ERR2221403.contigs.RAST.CDS.3238 and ERR2221403.contigs.RAST.CDS.3228 and ERR2221403.contigs.RAST.CDS.3237 and ERR2221403.contigs.RAST.CDS.1686 and ERR2221403.contigs.RAST.CDS.2572 and ERR2221403.contigs.RAST.CDS.939 and ERR2221403.contigs.RAST.CDS.554 and ERR2221403.contigs.RAST.CDS.3227 and ERR2221403.contigs.RAST.CDS.3240 and ERR2221403.contigs.RAST.CDS.3239 and ERR2221403.contigs.RAST.CDS.139 and ERR2221403.contigs.RAST.CDS.3169 and ERR2221403.contigs.RAST.CDS.937 and ERR2221403.contigs.RAST.CDS.2099 and ERR2221403.contigs.RAST.CDS.572 and ERR2221403.contigs.RAST.CDS.2229 and ERR2221403.contigs.RAST.CDS.3231 and ERR2221403.contigs.RAST.CDS.2057 and ERR2221403.contigs.RAST.CDS.2471 and ERR2221403.contigs.RAST.CDS.3223 and ERR2221403.contigs.RAST.CDS.1600 and ERR2221403.contigs.RAST.CDS.836 and ERR2221403.contigs.RAST.CDS.1426 and ERR2221403.contigs.RAST.CDS.476 and ERR2221403.contigs.RAST.CDS.1375 and ERR2221403.contigs.RAST.CDS.3230 and ERR2221403.contigs.RAST.CDS.3247 and ERR2221403.contigs.RAST.CDS.1557 and ERR2221403.contigs.RAST.CDS.1750 and ERR2221403.contigs.RAST.CDS.938 and ERR2221403.contigs.RAST.CDS.2472 and ERR2221403.contigs.RAST.CDS.3224 and ERR2221403.contigs.RAST.CDS.2059 and ERR2221403.contigs.RAST.CDS.3229 and unknown gene and ERR2221403.contigs.RAST.CDS.2570 and ERR2221403.contigs.RAST.CDS.293 and ERR2221403.contigs.RAST.CDS.3222 and ERR2221403.contigs.RAST.CDS.552 and ERR2221403.contigs.RAST.CDS.1687 and ERR2221403.contigs.RAST.CDS.3221 and ERR2221403.contigs.RAST.CDS.3235 and ERR2221403.contigs.RAST.CDS.3215 and ERR2221403.contigs.RAST.CDS.556 and ERR2221403.contigs.RAST.CDS.877 and ERR2221403.contigs.RAST.CDS.452 and ERR2221403.contigs.RAST.CDS.3214 and (ERR2221403.contigs.RAST.CDS.3226 or ERR2221403.contigs.RAST.CDS.1515) and ERR2221403.contigs.RAST.CDS.2231 and ERR2221403.contigs.RAST.CDS.3203 and ERR2221403.contigs.RAST.CDS.3246 and ERR2221403.contigs.RAST.CDS.1175 and ERR2221403.contigs.RAST.CDS.3216 and (ERR2221403.contigs.RAST.CDS.1517 or ERR2221403.contigs.RAST.CDS.1670) and (ERR2221403.contigs.RAST.CDS.2221 or ERR2221403.contigs.RAST.CDS.1514 or ERR2221403.contigs.RAST.CDS.2036) and ERR2221403.contigs.RAST.CDS.518 and ERR2221403.contigs.RAST.CDS.544

4. RNA transcription
   => RNA transcription  (cytosol)
   Genes: ERR2221403.contigs.RAST.CDS.3192 and unknown gene and ERR2221403.contigs.RAST.CDS.458 and ERR2221403.contigs.RAST.CDS.543 and ERR2221403.contigs.RAST.CDS.2028 and ERR2221403.contigs.RAST.CDS.1605 and (ERR2221403.contigs.RAST.CDS.459 or ERR2221403.contigs.RAST.CDS.1983) and unknown gene and ERR2221403.contigs.RAST.CDS.665 and ERR2221403.contigs.RAST.CDS.666 and ERR2221403.contigs.RAST.CDS.881 and ERR2221403.contigs.RAST.CDS.3213 and ERR2221403.contigs.RAST.CDS.1998

Boundary reactions, cytosol, leaves the system: 4-Hydroxy-benzyl alcohol; 5-deoxyribose; Hydroquinone.

Boundary reactions, cytosol, both ways: 4,5-dihydroxy-2,3-pentanedione; Produced biomass; Peptidoglycan polymer (n-1 subunits).

Boundary reactions, extracellular space, both ways: (S)-propane-1,2-diol; 1,5-Diaminopentane; meso-2,6-Diaminoheptanedioate; 4-Aminobutanoate; Acetate; Acetaldehyde; N-acetyl-D-glucosamine; Adenosylcobalamin; L-alanyl-L-aspartate; L-alanyl-L-glutamine; L-alanyl-L-glutamate; L-alanylglycine; L-alanyl-L-histidine; L-alanyl-L-leucine; L-alanyl-L-threonine; L-arabinose; Arabinotriose; Arbutin; L-arginine; Arsenobetaine; L-asparagine; Biotin; calcium(2+); Cob(I)alamin; Cob(II)alamin; Cadmium; cellobiose; L-cysteinylglycine; Choline; Choline sulfate; Chloride; Carbon dioxide; Co2+; L-Carnitine; crotonobetaine; Cu2+; laurate; Ethanol; Fe2+; Fe3+; Ferrichrome; Folate; Formate; D-Fructose; galactitol; D-Glucosamine; gamma-butyrobetaine; D-glucose; L-glutamine; L-glutamate; Glycyl-L-asparagine; Glycyl-L-aspartate; glycine betaine; Glycerol; Glycerol 3-phosphate; Gly-Cys; Glycyl-L-glutamine; Glycyl-L-glutamate; Glycylleucine; Glycyl-L-methionine; Glycylphenylalanine; Glycylproline; Glycyl-L-tyrosine; proton; Water; Hydrogen sulfide; Hg2+; Hypoxanthine; L-isoleucine; potassium; L-lactate; Lactose; L-leucine; Maltose; Maltohexaose; maltotriose; D-Mannose; D-Methionine; L-methionine; L-methionyl-L-alanine; L-methionine-R-sulfoxide; L-Methionine Sulfoxide; magnesium; Mn2+; D-Mannitol; Sodium; Nicotinate; Ammonium; Nitrite; O2; octadecanoate (n-C18:0); Ornithine; Lead; L-phenylalanine; Protoheme; hydrogenphosphate; (R)-Pantothenate; Diphosphate; L-proline; Putrescine; Ubiquinone-8; Riboflavin; L-Rhamnose; Salicin; D-glucitol; L-serine; Siroheme; sulfate; Spermidine; Stachyose; Succinate; Sucrose; Taurine; Thiamin; Trehalose; tetradecanoate (n-C14:0); L-tyrosine; uracil; Urea; L-valine; Xanthine; aldehydo-D-xylose; Zinc.